Organism: Hyphomonas polymorpha PS728. Proteins placed by automatic annotation (unreviewed entries).

Member: anhydro-N-acetylmuramic acid kinase (EC 2.7.1.170). Genes: anmK (HPO_13315, A0A062VII1)
  1,6-anhydro-N-acetyl-beta-muramate + ATP + H2O = N-acetyl-D-muramate 6-phosphate + ADP + H(+) [RHEA:24952]

Pathway: peptidoglycan recycling (cell wall biogenesis) in Hyphomonas polymorpha PS728.
